Organism: Brassica oleracea
Source: MapMan bin assignment (PLAZA 5.0)

Genes assigned to this bin (1):
- BolC3t13143H

MapMan bin: Protein biosynthesis > ribosome biogenesis > rRNA biosynthesis > ITS2 rRNA removal > pre-rRNA cleavage factor (LAS1)
Identifier: 17.1.1.9.1
Parent bin: Protein biosynthesis > ribosome biogenesis > rRNA biosynthesis > ITS2 rRNA removal
